methylglyoxal degradation III in Corynebacterium pseudopelargi
Subsystem of Corynebacterium-Pseudopelargi (paromita98/RECONSTRUCTION-OF-GENOME-SCALE-METABOLIC-MODEL), a genome-scale metabolic model of Corynebacterium pseudopelargi. It holds 26 reactions and 2 genes.

1. Glycerol:NAD+ oxidoreductase, EC 1.1.1.21, 1.1.1.139
   NAD + Glycerol ⇌ H+ + NADH + D-Glyceraldehyde  (cytosol)
   Genes: NZ_CP033898_1_1696358_1695549

2. Glycerol:NADP+ oxidoreductase, EC 1.1.1.21, 1.1.1.139
   NADP + Glycerol ⇌ H+ + NADPH + D-Glyceraldehyde  (cytosol)
   Genes: NZ_CP033898_1_1696358_1695549

3. Xylitol:NADP+ oxidoreductase, EC 1.1.1.21, 1.1.1.139
   NADP + Xylitol ⇌ H+ + NADPH + Xylose  (cytosol)
   Genes: NZ_CP033898_1_1696358_1695549

4. L-Arabitol:NAD+ 1-oxidoreductase, EC 1.1.1.21, 1.1.1.139
   NAD + L-Lyxitol ⇌ H+ + NADH + L-Arabinose  (cytosol)
   Genes: NZ_CP033898_1_1696358_1695549

5. L-Arabitol:NADP+ 1-oxidoreductase, EC 1.1.1.21, 1.1.1.139
   NADP + L-Lyxitol ⇌ H+ + NADPH + L-Arabinose  (cytosol)
   Genes: NZ_CP033898_1_1696358_1695549

6. D-Glucitol:NADP+ 1-oxidoreductase, EC 1.1.1.21, 1.1.1.139
   NADP + Sorbitol ⇌ H+ + D-Glucose + NADPH  (cytosol)
   Genes: NZ_CP033898_1_1696358_1695549

7. Propane-1,2-diol:NAD+ 1-oxidoreductase, EC 1.1.1.21, 1.1.1.139
   NADP + 1,2-Propanediol ⇌ H+ + NADPH + Lactaldehyde  (cytosol)
   Genes: NZ_CP033898_1_1696358_1695549

8. Lactaldehyde:NAD+ 1-oxidoreductase, EC 1.1.1.21, 1.1.1.139
   NAD + Lactaldehyde ⇌ H+ + NADH + 2-Oxopropanal  (cytosol)
   Genes: NZ_CP033898_1_1696358_1695549

9. (R)-Lactaldehyde:NAD+ oxidoreductase, EC 1.1.1.78
   NAD + D-Lactaldehyde ⇌ H+ + NADH + 2-Oxopropanal  (cytosol)
   Genes: NZ_CP033898_1_1696349_1695564

10. Lactaldehyde:NAD+ 1-oxidoreductase, EC 1.1.1.21, 1.1.1.139
   NAD + L-Lactaldehyde ⇌ H+ + NADH + 2-Oxopropanal  (cytosol)
   Genes: NZ_CP033898_1_1696358_1695549

11. Alditol:NAD+ 1-oxidoreductase, EC 1.1.1.21, 1.1.1.139
   NAD + Alditol ⇌ H+ + NADH + Aldose  (cytosol)
   Genes: NZ_CP033898_1_1696358_1695549

12. Alditol:NADP+ 1-oxidoreductase, EC 1.1.1.21, 1.1.1.139
   NADP + Alditol ⇌ H+ + NADPH + Aldose  (cytosol)
   Genes: NZ_CP033898_1_1696358_1695549

13. galactitol:NAD+ 1-oxidoreductase, EC 1.1.1.21, 1.1.1.139
   H+ + NADH + Galactose ⇌ NAD + Dulcose  (cytosol)
   Genes: NZ_CP033898_1_1696358_1695549

14. galactitol:NADP+ 1-oxidoreductase, EC 1.1.1.21, 1.1.1.139
   H+ + NADPH + Galactose ⇌ NADP + Dulcose  (cytosol)
   Genes: NZ_CP033898_1_1696358_1695549

15. galactitol:NAD+ 1-oxidoreductase, EC 1.1.1.21, 1.1.1.139
   H+ + NADH + beta D-Galactose ⇌ NAD + Dulcose  (cytosol)
   Genes: NZ_CP033898_1_1696358_1695549

16. galactitol:NAD+ 1-oxidoreductase, EC 1.1.1.21, 1.1.1.139
   H+ + NADH + alpha-D-Galactose ⇌ NAD + Dulcose  (cytosol)
   Genes: NZ_CP033898_1_1696358_1695549

17. galactitol:NADP+ 1-oxidoreductase, EC 1.1.1.21, 1.1.1.139
   H+ + NADPH + beta D-Galactose ⇌ NADP + Dulcose  (cytosol)
   Genes: NZ_CP033898_1_1696358_1695549

18. galactitol:NADP+ 1-oxidoreductase, EC 1.1.1.21, 1.1.1.139
   H+ + NADPH + alpha-D-Galactose ⇌ NADP + Dulcose  (cytosol)
   Genes: NZ_CP033898_1_1696358_1695549

19. xylitol:NADP+ oxidoreductase, EC 1.1.1.21, 1.1.1.139
   NADP + Xylitol ⇌ H+ + NADPH + alpha-D-Xylose  (cytosol)
   Genes: NZ_CP033898_1_1696358_1695549

20. xylitol:NADP+ oxidoreductase, EC 1.1.1.21, 1.1.1.139
   NADP + Xylitol ⇌ H+ + NADPH + beta-D-Xylose  (cytosol)
   Genes: NZ_CP033898_1_1696358_1695549

21. L-Arabitol:NAD+ 1-oxidoreductase, EC 1.1.1.21, 1.1.1.139
   NAD + L-Lyxitol ⇌ H+ + NADH + beta-L-Arabinose  (cytosol)
   Genes: NZ_CP033898_1_1696358_1695549

22. L-Arabitol:NADP+ 1-oxidoreductase, EC 1.1.1.21, 1.1.1.139
   NADP + L-Lyxitol ⇌ H+ + NADPH + beta-L-Arabinose  (cytosol)
   Genes: NZ_CP033898_1_1696358_1695549

23. L-Arabitol:NAD+ 1-oxidoreductase, EC 1.1.1.21, 1.1.1.139
   NAD + L-Lyxitol ⇌ H+ + NADH + alpha-L-Arabinose  (cytosol)
   Genes: NZ_CP033898_1_1696358_1695549

24. L-Arabitol:NADP+ 1-oxidoreductase, EC 1.1.1.21, 1.1.1.139
   NADP + L-Lyxitol ⇌ H+ + NADPH + alpha-L-Arabinose  (cytosol)
   Genes: NZ_CP033898_1_1696358_1695549

25. Propane-1,2-diol:NAD+ 1-oxidoreductase, EC 1.1.1.21, 1.1.1.139
   NADP + (2S)-propane-1,2-diol ⇌ H+ + NADPH + L-Lactaldehyde  (cytosol)
   Genes: NZ_CP033898_1_1696358_1695549

26. Propane-1,2-diol:NAD+ 1-oxidoreductase, EC 1.1.1.21, 1.1.1.139
   NADP + (R)-1,2-Propanediol ⇌ H+ + NADPH + D-Lactaldehyde  (cytosol)
   Genes: NZ_CP033898_1_1696358_1695549